# Xylene degradation - Pseudomonas anuradhapurensis
KEGG pathway panh00622
Organism: Pseudomonas anuradhapurensis (Prokaryotes > Bacteria > other Gammaproteobacteria > Pseudomonas)
Genes are placed on KEGG's reference pathway by orthology. The organism may not use every step.
Class: Metabolism > Xenobiotics biodegradation and metabolism

## Benzoate degradation, benzoate => catechol / methylbenzoate => methylcatechol (module M00551, complete in this genome)
1) Benzoate => (1R,6S)-1,6-Dihydroxycyclohexa-2,4-diene-1-carboxylate. Benzoate + NADH + H+ + Oxygen <=> (1R,6S)-1,6-Dihydroxycyclohexa-2,4-diene-1-carboxylate + NAD+ (R05621, EC 1.14.12.10). Catalysed by benzoate/toluate 1,2-dioxygenase subunit alpha: benA (HU763_012280); benzoate/toluate 1,2-dioxygenase subunit beta: benB (HU763_012285); benzoate/toluate 1,2-dioxygenase reductase component: HU763_012290.
2) (1R,6S)-1,6-Dihydroxycyclohexa-2,4-diene-1-carboxylate => Catechol. (1R,6S)-1,6-Dihydroxycyclohexa-2,4-diene-1-carboxylate + NAD+ <=> Catechol + NADH + CO2 + H+ (R00813, EC 1.3.1.25). Catalysed by dihydroxycyclohexadiene carboxylate dehydrogenase: HU763_012295.
3) New starting compound: Toluate => cis-1,2-Dihydroxy-4-methylcyclohexa-3,5-diene-1-carboxylate. Toluate + Oxygen + NADH + H+ <=> cis-1,2-Dihydroxy-4-methylcyclohexa-3,5-diene-1-carboxylate + NAD+ (R05290, EC 1.14.12.-). Catalysed by benzoate/toluate 1,2-dioxygenase subunit alpha: benA; benzoate/toluate 1,2-dioxygenase subunit beta: benB; benzoate/toluate 1,2-dioxygenase reductase component: HU763_012290.
4) cis-1,2-Dihydroxy-4-methylcyclohexa-3,5-diene-1-carboxylate => 4-Methylcatechol. cis-1,2-Dihydroxy-4-methylcyclohexa-3,5-diene-1-carboxylate + NAD+ <=> 4-Methylcatechol + CO2 + NADH + H+ (R05292, EC 1.3.1.67). Catalysed by dihydroxycyclohexadiene carboxylate dehydrogenase: HU763_012295.
5) New starting compound: o-Toluate => 1,2-Dihydroxy-6-methylcyclohexa-3,5-dienecarboxylate. o-Toluate + Oxygen + NADH + H+ <=> 1,2-Dihydroxy-6-methylcyclohexa-3,5-dienecarboxylate + NAD+ (R05428, EC 1.14.12.-). Catalysed by benzoate/toluate 1,2-dioxygenase subunit alpha: benA; benzoate/toluate 1,2-dioxygenase subunit beta: benB; benzoate/toluate 1,2-dioxygenase reductase component: HU763_012290.
6) 1,2-Dihydroxy-6-methylcyclohexa-3,5-dienecarboxylate => 2,3-Dihydroxytoluene. 1,2-Dihydroxy-6-methylcyclohexa-3,5-dienecarboxylate + NAD+ <=> 2,3-Dihydroxytoluene + NADH + CO2 + H+ (R05314, EC 1.3.1.68). Catalysed by dihydroxycyclohexadiene carboxylate dehydrogenase: HU763_012295.
7) New starting compound: m-Methylbenzoate => 1,6-Dihydroxy-5-methylcyclohexa-2,4-dienecarboxylate. m-Methylbenzoate + NADH + Oxygen + H+ <=> 1,6-Dihydroxy-5-methylcyclohexa-2,4-dienecarboxylate + NAD+ (R05665, EC 1.14.12.-). Catalysed by benzoate/toluate 1,2-dioxygenase subunit alpha: benA; benzoate/toluate 1,2-dioxygenase subunit beta: benB; benzoate/toluate 1,2-dioxygenase reductase component: HU763_012290.
8) 1,6-Dihydroxy-5-methylcyclohexa-2,4-dienecarboxylate => 2,3-Dihydroxytoluene. 1,6-Dihydroxy-5-methylcyclohexa-2,4-dienecarboxylate + NAD+ <=> 2,3-Dihydroxytoluene + CO2 + NADH + H+ (R05309, EC 1.3.1.-). Catalysed by dihydroxycyclohexadiene carboxylate dehydrogenase: HU763_012295.

## Further reactions
2-Hydroxy-5-methyl-cis,cis-muconate <=> 2-Oxo-5-methyl-cis-muconate (R05389, EC 5.3.2.6). Catalysed by 4-oxalocrotonate tautomerase: HU763_013655.
Toluate => cis-1,2-Dihydroxy-4-methylcyclohexa-3,5-diene-1-carboxylate. Toluate + Oxygen + NADPH + H+ <=> cis-1,2-Dihydroxy-4-methylcyclohexa-3,5-diene-1-carboxylate + NADP+ (R05291, EC 1.14.12.-). Catalysed by benzoate/toluate 1,2-dioxygenase subunit alpha: benA; benzoate/toluate 1,2-dioxygenase subunit beta: benB; benzoate/toluate 1,2-dioxygenase reductase component: HU763_012290.
cis-1,2-Dihydroxy-4-methylcyclohexa-3,5-diene-1-carboxylate => 4-Methylcatechol. cis-1,2-Dihydroxy-4-methylcyclohexa-3,5-diene-1-carboxylate + NADP+ <=> 4-Methylcatechol + CO2 + NADPH + H+ (R05293, EC 1.3.1.67). Catalysed by dihydroxycyclohexadiene carboxylate dehydrogenase: HU763_012295.

## Modules complete in this genome
Benzoate degradation, benzoate => catechol / methylbenzoate => methylcatechol (M00551)
